1-deoxy-D-xylulose 5-phosphate biosynthesis in Flavobacterium rivuli WB 3.3-2 = DSM 21788

Class: Metabolic intermediate biosynthesis. Proteins placed by automatic annotation (unreviewed entries).

Sub-pathway: 1-deoxy-D-xylulose 5-phosphate from D-glyceraldehyde 3-phosphate and pyruvate
Step 1 of 1: 1-deoxy-D-xylulose-5-phosphate synthase (EC 2.2.1.7). Genes: dxs (Q765_08475, A0A0A2M695)
  D-glyceraldehyde 3-phosphate + pyruvate + H(+) = 1-deoxy-D-xylulose 5-phosphate + CO2 [RHEA:12605]
